Pathway: Nicotinate and nicotinamide metabolism - Rickettsia africae
KEGG pathway raf00760
Organism: Rickettsia africae (Prokaryotes > Bacteria > Alphaproteobacteria > Rickettsia)
Derived from the reference map by orthology, which does not show that the pathway is active here.
Class: Metabolism > Metabolism of cofactors and vitamins

## Reactions
  Succinate semialdehyde => Succinate. Succinate semialdehyde + NAD+ + H2O <=> Succinate + NADH + H+ (R00713, EC 1.2.1.16). Catalysed by succinate-semialdehyde dehydrogenase / glutarate-semialdehyde dehydrogenase: gabD (RAF_ORF0578).
  Succinate semialdehyde => Succinate. Succinate semialdehyde + NADP+ + H2O <=> Succinate + NADPH + H+ (R00714, EC 1.2.1.16, 1.2.1.79). Catalysed by succinate-semialdehyde dehydrogenase / glutarate-semialdehyde dehydrogenase: gabD.
  NAD+ => NADP+. ATP + NAD+ <=> ADP + NADP+ (R00104, EC 2.7.1.23). Catalysed by NAD+ kinase: ppnK (RAF_ORF0571).
  NAD+ <=> NADP+. NADPH + NAD+ + H+ <=> NADP+ + NADH + H+ (R13176, EC 7.1.1.1). Catalysed by proton-translocating NAD(P)+ transhydrogenase subunit alpha: pntA2 (RAF_ORF1220), pntA1 (RAF_ORF1221); proton-translocating NAD(P)+ transhydrogenase subunit beta: pntB (RAF_ORF0100).
